Glycolate biosynthesis in Bordetella genomosp. 7

Class: Organic acid metabolism. Proteins placed by automatic annotation (unreviewed entries).

Sub-pathway: glycolate from 2-phosphoglycolate
Step 1 of 1: phosphoglycolate phosphatase (EC 3.1.3.18). Genes: CAL19_00345 (A0A261RRQ0)
  2-phosphoglycolate + H2O = glycolate + phosphate [RHEA:14369]
